Organism: Pseudomonas prosekii. Proteins placed by automatic annotation (unreviewed entries).

Sub-pathway: menaquinol from 1,4-dihydroxy-2-naphthoate
Step 2 of 2: demethylmenaquinone methyltransferase (EC 2.1.1.163); 2-methoxy-6-polyprenyl-1,4-benzoquinol methylase (EC 2.1.1.201). Genes: ubiE (CS078_22430, A0A1H1US54)
  a 2-demethylmenaquinol + S-adenosyl-L-methionine = a menaquinol + S-adenosyl-L-homocysteine + H(+) [RHEA:42640]
  a 2-methoxy-6-(all-trans-polyprenyl)benzene-1,4-diol + S-adenosyl-L-methionine = a 5-methoxy-2-methyl-3-(all-trans-polyprenyl)benzene-1,4-diol + S-adenosyl-L-homocysteine + H(+) [RHEA:28286]

Pathway: menaquinone biosynthesis (quinol/quinone metabolism) in Pseudomonas prosekii.
